Alanine and Aspartate Metabolism in Algicola sagamiensis DSM 14643
Subsystem of EMBL GEMs Algicola sagamiensis DSM 14643, a genome-scale metabolic model of Algicola sagamiensis DSM 14643. It holds 6 reactions and 8 genes.
The model file names no subsystems; reactions are grouped by the subsystem or pathway that their identifiers have in BiGG, VMH, KEGG or MetaCyc, so a group may be only a fragment of its pathway.

1. Alanine racemase (ALAR), EC 5.1.1.1
   L-Alanine <=> D-Alanine  (cytosol)
   Genes: WP_018692115.1

2. L-alanine transaminase (ALATA_L), EC 2.6.1.2
   2-Oxoglutarate + L-Alanine <=> L-Glutamate + Pyruvate  (cytosol)
   Genes: WP_018690622.1 or WP_018691458.1

3. Aspartate transaminase (ASPTA), EC 2.6.1.1
   2-Oxoglutarate + L-Aspartate <=> L-Glutamate + Oxaloacetate  (cytosol)
   Genes: WP_018690854.1 or WP_018693717.1

4. L-asparaginase (ASNNpp), EC 3.5.1.38
   L-Asparagine + H2O => L-Aspartate + Ammonium  (periplasm)
   Genes: WP_018690605.1

5. L-asparaginase (ASNN), EC 3.5.1.38
   L-Asparagine + H2O => L-Aspartate + Ammonium  (cytosol)
   Genes: WP_018690605.1

6. Asparagine synthase (glutamine-hydrolysing) (ASNS1), EC 6.3.5.4
   L-Aspartate + ATP + L-Glutamine + H2O => AMP + L-Asparagine + L-Glutamate + H+ + Diphosphate  (cytosol)
   Genes: WP_018691859.1 or WP_018693940.1

Genes: WP_018692115.1, WP_018690622.1, WP_018691458.1, WP_018690605.1, WP_018691859.1, WP_018693940.1, WP_018690854.1, WP_018693717.1